# Integrated stress response (ISR) signaling pathway - Bacillus pumilus SAFR-032
KEGG pathway bpu04156
Organism: Bacillus pumilus SAFR-032 (Prokaryotes > Bacteria > Bacilli > Bacillus)
Genes are placed on KEGG's reference pathway by orthology. The organism may not use every step.
Class: Cellular Processes > Cell growth and death

## Genes
* BPUM_03785: tRNA-Met [K14230]
* BPUM_03945: tRNA-Met [K14230]
* BPUM_04020: tRNA-Met [K14230]
* BPUM_04245: tRNA-Met [K14230]
* BPUM_04255: tRNA-Met [K14230]
* BPUM_04260: tRNA-Met [K14230]
* dnaK (BPUM_2280): molecular chaperone DnaK [K04043]
* groEL (BPUM_0535): molecular chaperone GroEL [K04077; EC 5.6.1.7]
